A KEGG organism pathway
Organism: Methanobacterium ferruginis (Prokaryotes > Archaea > Methanobacteriota > Methanobacterium)
Derived from the reference map by orthology, which does not show that the pathway is active here.
Only part of this genome's gene assignments is listed here.

Reaction sequence 1 (genes listed for only part of it):
1. D-Fructose 6-phosphate <=> D-arabino-Hex-3-ulose 6-phosphate. D-arabino-Hex-3-ulose 6-phosphate <=> D-Fructose 6-phosphate (R05339, EC 5.3.1.27). Catalysed by 6-phospho-3-hexuloisomerase: GCM10025860_08960, GCM10025860_27640.
2. D-arabino-Hex-3-ulose 6-phosphate <=> D-Ribulose 5-phosphate. D-Ribulose 5-phosphate + Formaldehyde <=> D-arabino-Hex-3-ulose 6-phosphate (R05338, EC 4.1.2.43). Catalysed by bifunctional enzyme Fae/Hps: GCM10025860_07720.
3. D-Ribulose 5-phosphate <=> D-Ribose 5-phosphate. Reaction R01056.

Further reactions:
- D-Fructose 1,6-bisphosphate <=> D-Glyceraldehyde 3-phosphate. D-Fructose 1,6-bisphosphate <=> Glycerone phosphate + D-Glyceraldehyde 3-phosphate (R01068, EC 4.1.2.13). Catalysed by fructose 1,6-bisphosphate aldolase/phosphatase: GCM10025860_28060; fructose-bisphosphate aldolase / 2-amino-3,7-dideoxy-D-threo-hept-6-ulosonate synthase: GCM10025860_20010.
- D-Fructose 1,6-bisphosphate => D-Fructose 6-phosphate. D-Fructose 1,6-bisphosphate + H2O <=> D-Fructose 6-phosphate + Orthophosphate (R00762, EC 3.1.3.11). Catalysed by fructose 1,6-bisphosphate aldolase/phosphatase: GCM10025860_28060.
- alpha-D-Ribose 1-phosphate <=> D-Ribose 5-phosphate (R01057, EC 5.4.2.2). Catalysed by phosphomannomutase / phosphoglucomutase: GCM10025860_09800.

The pathway described above: Pentose phosphate pathway - Methanobacterium ferruginis
KEGG pathway mfeg00030
Class: Metabolism > Carbohydrate metabolism

The pentose phosphate pathway is a process of glucose turnover that produces NADPH as reducing equivalents and pentoses as essential parts of nucleotides. There are two different phases in the pathway. One is irreversible oxidative phase in which glucose-6P is converted to ribulose-5P by oxidative decarboxylation, and NADPH is generated. The other is reversible non-oxidative phase in which phosphorylated sugars are interconverted to generate xylulose-5P, ribulose-5P, and ribose-5P. Phosphoribosyl pyrophosphate (PRPP) formed from ribose-5P is an activated compound used in the biosynthesis of histidine and purine/pyrimidine nucleotides. This pathway map also shows the Entner-Doudoroff pathway where 6-P-gluconate is dehydrated and then cleaved into pyruvate and glyceraldehyde-3P.

Modules complete in this genome:
- Pentose phosphate pathway, archaea, fructose-6P => ribose-5P (M00580)
